Organism: Cairina moschata. Proteins placed by automatic annotation (unreviewed entries).

Other members. Genes: ENSCMMG00000000783.1 (A0A8C3B9P3), ENSCMMG00000010628.1 (A0A8C3C7S5)

Pathway: sulfate assimilation (sulfur metabolism) in Cairina moschata.
